L-phenylalanine degradation in Chryseobacterium bernardetii

Class: Amino-acid degradation. Proteins placed by automatic annotation (unreviewed entries).

Other members. Genes: fahA (EG339_10480, A0A3G6T6M7)
